Organism: Solimonas K1W22B-7, genome GCF_003428335.1 (Gammaproteobacteria); 14 of 16 orthologous groups of one pathway present.

- GltA, Citrate synthase (COG0372; EC 2.3.3.16): D0B54_RS00680 (WP_117288286.1, 431 aa), D0B54_RS06895 (WP_117295087.1, 384 aa)
- AcnA, Aconitase A (COG1048; EC 4.2.1.3): D0B54_RS06890 (WP_117290456.1, 864 aa), D0B54_RS12485 (WP_117291646.1, 889 aa)
- AcnB, Aconitase B (COG1049; EC 4.2.1.3): D0B54_RS12480 (WP_117291645.1, 862 aa)
- IcdM, Isocitrate dehydrogenase (COG2838; EC 1.1.1.42): D0B54_RS23770 (WP_117294817.1, 743 aa)
- LeuB, Isocitrate dehydrogenase (COG0473; EC 1.1.1.42): D0B54_RS12565 (WP_117291662.1, 358 aa)
- SucA, 2-oxoglutarate dehydrogenase complex, dehydrogenase (E1) component (COG0567; EC 1.2.4.2): D0B54_RS13265 (WP_117291791.1, 949 aa)
- SucD, Succinyl-CoA synthetase, alpha subunit (COG0074; EC 6.2.1.5): D0B54_RS19765 (WP_117293412.1, 291 aa)
- SucC, Succinyl-CoA synthetase, beta subunit (COG0045; EC 6.2.1.5): D0B54_RS19770 (WP_117293414.1, 388 aa)
- SdhA, Succinate dehydrogenase, flavoprotein subunit (COG1053; EC 1.3.5.1): D0B54_RS05120 (WP_117289815.1, 577 aa), D0B54_RS05270 (WP_117289873.1, 565 aa), D0B54_RS05415 (WP_162932233.1, 512 aa), D0B54_RS07290 (WP_117290601.1, 568 aa), D0B54_RS07645 (WP_117290734.1, 561 aa), D0B54_RS08595 (WP_117290929.1, 483 aa), D0B54_RS08710 (WP_117290950.1, 561 aa), D0B54_RS16820 (WP_117292426.1, 597 aa), D0B54_RS16855 (WP_117292431.1, 492 aa), D0B54_RS19275 (WP_117293236.1, 566 aa)
- SdhB/FrdB, Succinate dehydrogenase, Fe-S protein subunit (COG0479; EC 1.3.5.1): D0B54_RS16815 (WP_301331512.1, 233 aa)
- TtdA, Fumarate hydratase class I, N-terminal domain (COG1951; EC 4.2.1.2): D0B54_RS11500 (WP_117291466.1, 510 aa)
- FumA, Fumarate hydratase class I, C-terminal domain (COG1838; EC 4.2.1.2): D0B54_RS11500 (WP_117291466.1, 510 aa)
- FumC, Fumarase hydratase, class II (COG0114; EC 4.2.1.2): D0B54_RS11495 (WP_117291465.1, 466 aa)
- Mdh, Malate dehydrogenase (COG0039; EC 1.1.1.37): D0B54_RS00410 (WP_117288237.1, 329 aa)
Not found in this genome: Icd (COG0538), AllD (COG2055)

Pathway or system: TCA cycle.
